Threonine and Lysine Metabolism in Tepidibacter formicigenes DSM 15518
Subsystem of EMBL GEMs Tepidibacter formicigenes DSM 15518, a genome-scale metabolic model of Tepidibacter formicigenes DSM 15518. It holds 12 reactions and 14 genes.
The model file names no subsystems; reactions are grouped by the subsystem or pathway that their identifiers have in BiGG, VMH, KEGG or MetaCyc, so a group may be only a fragment of its pathway.

1. Aspartate kinase, EC 2.7.2.4
   L-Aspartate + ATP <-> 4-Phospho-L-aspartate + ADP  (cytosol)
   Genes: WP_072886376.1 or WP_072886440.1

2. Aspartate-semialdehyde dehydrogenase, EC 1.2.1.11
   L-Aspartate 4-semialdehyde + NADP+ + Phosphate <-> 4-Phospho-L-aspartate + H+ + NADPH  (cytosol)
   Genes: WP_072887844.1

3. Homoserine dehydrogenase (NADPH), EC 1.1.1.3
   L-Homoserine + NADP+ <-> L-Aspartate 4-semialdehyde + H+ + NADPH  (cytosol)
   Genes: WP_072889178.1

4. Dihydrodipicolinate synthase
   L-Aspartate 4-semialdehyde + Pyruvate -> 2,3-Dihydrodipicolinate + H+ + 2 H2O  (cytosol)
   Genes: WP_072887846.1

5. Dihydrodipicolinate reductase (NADPH), EC 1.3.1.26
   2,3-Dihydrodipicolinate + H+ + NADPH -> NADP+ + 2,3,4,5-Tetrahydrodipicolinate  (cytosol)
   Genes: WP_072887848.1

6. Tetrahydrodipicolinate succinylase, EC 2.3.1.117
   H2O + Succinyl-CoA + 2,3,4,5-Tetrahydrodipicolinate -> CoA + N-Succinyl-2-L-amino-6-oxoheptanedioate  (cytosol)
   Genes: WP_072886377.1

7. Homoserine kinase, EC 2.7.1.39
   ATP + L-Homoserine -> ADP + H+ + O-Phospho-L-homoserine  (cytosol)
   Genes: WP_072889175.1

8. Threonine synthase, EC 4.2.3.1
   H2O + O-Phospho-L-homoserine -> Phosphate + L-Threonine  (cytosol)
   Genes: WP_084605653.1

9. Succinyl-diaminopimelate desuccinylase, EC 3.5.1.18
   H2O + N-Succinyl-LL-2,6-diaminoheptanedioate -> LL-2,6-Diaminoheptanedioate + Succinate  (cytosol)
   Genes: WP_072886482.1 or WP_072889528.1

10. Diaminopimelate epimerase, EC 5.1.1.7
   LL-2,6-Diaminoheptanedioate <-> Meso-2,6-Diaminoheptanedioate  (cytosol)
   Genes: WP_072886787.1

11. Diaminopimelate decarboxylase, EC 4.1.1.20
   Meso-2,6-Diaminoheptanedioate + H+ -> CO2 + L-Lysine  (cytosol)
   Genes: WP_072886375.1

12. Lysine decarboxylase, EC 4.1.1.18
   H+ + L-Lysine -> 1,5-Diaminopentane + CO2  (cytosol)
   Genes: WP_072888486.1

Genes: WP_072887844.1, WP_072886376.1, WP_072886440.1, WP_072886375.1, WP_072886787.1, WP_072887848.1, WP_072887846.1, WP_072889178.1, WP_072889175.1, WP_072888486.1, WP_072886482.1, WP_072889528.1, WP_072886377.1, WP_084605653.1